Organism: Homo sapiens
Modification: phosphorylation
Evidence: text mining, prediction, high-throughput screens or automatic expansion of pathway diagrams; not curated as such by hand; the effect may be indirect

Proteins and sites reported downstream:
- EZR: Tyr354 [REACH; PMID 22014578]

Upstream protein: ICAM2
Protein name: Intercellular adhesion molecule 2